Organism: Actinidia chinensis
Source: MapMan bin assignment (PLAZA 5.0)

CTDK-I protein kinase complex (4):
Actinidia12281 Actinidia20014 Actinidia22480 Actinidia37120

Group-I phosphatase (5):
Actinidia01895, Actinidia01896, Actinidia05370, Actinidia05613, Actinidia20727

Phosphatase (2):
Actinidia38334, Actinidia04291

Group-III phosphatase (6):
Actinidia07670, Actinidia16743, Actinidia08074, Actinidia39547, Actinidia19492, Actinidia30651

MapMan bin: RNA biosynthesis > RNA polymerase II-dependent transcription > RNA polymerase-II phosphorylation/dephosphorylation
Identifier: 15.3.2
Parent bin: RNA biosynthesis > RNA polymerase II-dependent transcription
Child terms with annotated genes: RNA biosynthesis > RNA polymerase II-dependent transcription > RNA polymerase-II phosphorylation/dephosphorylation > CTDK-I protein kinase complex (4); RNA biosynthesis > RNA polymerase II-dependent transcription > RNA polymerase-II phosphorylation/dephosphorylation > group-I phosphatase (5); RNA biosynthesis > RNA polymerase II-dependent transcription > RNA polymerase-II phosphorylation/dephosphorylation > group-II phosphatase (2); RNA biosynthesis > RNA polymerase II-dependent transcription > RNA polymerase-II phosphorylation/dephosphorylation > group-III phosphatase (6)
